L-valine degradation in Azospirillum griseum

Class: Amino-acid degradation. Proteins placed by automatic annotation (unreviewed entries).

Member: 3-hydroxyisobutyrate dehydrogenase (EC 1.1.1.31). Genes: mmsB (EJ903_10280, A0A3S0IFV1)
  3-hydroxy-2-methylpropanoate + NAD(+) = 2-methyl-3-oxopropanoate + NADH + H(+) [RHEA:17681]
